EMBL GEMs Paucisalibacillus globulus DSM 18846: Nucleotide Metabolism
Organism: Paucisalibacillus globulus DSM 18846
4 reactions and 4 genes.
The model file names no subsystems; reactions are grouped by the subsystem or pathway that their identifiers have in BiGG, VMH, KEGG or MetaCyc, so a group may be only a fragment of its pathway.

1. Adenylate kinase (Inorganic triphosphate) (ADK2), EC 2.7.4.3
   AMP + Inorganic triphosphate <-> ADP + Diphosphate  (cytosol)
   Genes: WP_026907494.1

2. CMP deaminase (CMPDAi), EC 3.5.4.12
   CMP + H+ + H2O -> Ammonium + UMP  (cytosol)
   Genes: WP_026906250.1

3. CTP synthase  NH3 (CTPS1), EC 6.3.4.2
   ATP + Ammonium + UTP -> ADP + CTP + 2 H+ + Phosphate  (cytosol)
   Genes: WP_026907743.1

4. 5-Methylcytosine aminohydrolase (MCSNAH), EC 3.5.4.1
   H+ + H2O + 5-Methylcytosine <-> Ammonium + Thymine  (cytosol)
   Genes: WP_026908502.1

Genes: WP_026907494.1, WP_026906250.1, WP_026907743.1, WP_026908502.1